ADP-L-glycero-beta-D-manno-heptose biosynthesis in Paraburkholderia pallida

Class: Nucleotide-sugar biosynthesis. Proteins placed by automatic annotation (unreviewed entries).

Sub-pathway: ADP-L-glycero-beta-D-manno-heptose from D-glycero-beta-D-manno-heptose 7-phosphate
Step 4 of 4: ADP-glyceromanno-heptose 6-epimerase (EC 5.1.3.20). Genes: rfaD (E1956_07445, A0A4P7CQZ5)
  ADP-D-glycero-beta-D-manno-heptose = ADP-L-glycero-beta-D-manno-heptose [RHEA:17577]
